MapMan bin: Multi-process regulation > phosphatidylinositol and inositol phosphate system > degradation > 5-phosphatase activities > type-II inositol-polyphosphate 5-phosphatase
Species: Oropetium thomaeum
Database: MapMan bin assignment (PLAZA 5.0)
Identifier: 27.5.2.4.2
Parent bin: Multi-process regulation > phosphatidylinositol and inositol phosphate system > degradation > 5-phosphatase activities

Genes assigned to this bin (3):
- Ot_Chr1_g11185
- Ot_Chr2_g24272
- Ot_Chr9_g14740
